Lipoprotein biosynthesis (signal peptide cleavage) in Aerolutibacter ruishenii

Class: Protein modification. Proteins placed by automatic annotation (unreviewed entries).

Other members. Genes: lspA (IP93_01616, A0A562LSC1)
